Pathway: Tryptophan metabolism - Plantibacter flavus
KEGG pathway pflu00380
Organism: Plantibacter flavus (Prokaryotes > Bacteria > Actinomycetota > Plantibacter)
Genes are placed on KEGG's reference pathway by orthology. The organism may not use every step.
Only part of this genome's gene assignments is listed here.
Class: Metabolism > Amino acid metabolism

## Reactions
3-Hydroxyanthranilate => Cinnavalininate. 2 3-Hydroxyanthranilate + 4 Oxygen <=> Cinnavalininate + 2 Superoxide + 2 Hydrogen peroxide + 2 H+ (R02670, EC 1.11.1.6). Catalysed by catalase: BWO91_19475.
Indole-3-acetaldehyde => Indole-3-acetate. Indole-3-acetaldehyde + NAD+ + H2O <=> Indole-3-acetate + NADH + H+ (R02678, EC 1.2.1.3). Catalysed by aldehyde dehydrogenase (NAD+): BWO91_12160.
2-Oxoadipate => Glutaryl-CoA. 2-Oxoadipate + CoA + NAD+ <=> Glutaryl-CoA + CO2 + NADH + H+ (R01933, EC 1.2.1.-). Catalysed by dihydrolipoyl dehydrogenase: BWO91_09825.
Acetoacetyl-CoA => Acetyl-CoA. 2 Acetyl-CoA <=> CoA + Acetoacetyl-CoA (R00238, EC 2.3.1.9). Catalysed by acetyl-CoA C-acetyltransferase: BWO91_00470.
5-Hydroxyindoleacetaldehyde => 5-Hydroxyindoleacetate. 5-Hydroxyindoleacetaldehyde + NAD+ + H2O <=> 5-Hydroxyindoleacetate + H+ + NADH (R04903, EC 1.2.1.3). Catalysed by aldehyde dehydrogenase (NAD+): BWO91_12160.
